MapMan bin: Coenzyme metabolism > molybdenum cofactor biosynthesis > molybdopterin biosynthesis > molybdopterin synthase complex > catalytic component CNX6
Species: Anthoceros agrestis
Database: MapMan bin assignment (PLAZA 5.0)
Identifier: 7.1.2.2.1
Parent bin: Coenzyme metabolism > molybdenum cofactor biosynthesis > molybdopterin biosynthesis > molybdopterin synthase complex

Genes assigned to this bin (1):
- AagrBONN_evm.TU.Sc2ySwM_228.724
